Translation factors in Candidatus Azoamicus ciliaticola

Genome GCF_902860225.1 (Gammaproteobacteria); 10 of 21 orthologous groups present.

- TufA, Translation elongation factor EF-Tu, a GTPase (COG0050): ESZ_RS01610 (WP_176605036.1, 396 aa)
- Pth, Peptidyl-tRNA hydrolase (COG0193; EC 3.1.1.29): ESZ_RS01165 (WP_176604957.1, 198 aa)
- PrfA, Protein chain release factor RF1 (COG0216): ESZ_RS00470 (WP_176604846.1, 349 aa)
- Efp, Translation elongation factor P (EF-P)/translation initiation factor 5A (eIF-5A) (COG0231): ESZ_RS00360 (WP_176604827.1, 188 aa)
- Tsf, Translation elongation factor EF-Ts (COG0264): ESZ_RS01330 (WP_176604987.1, 277 aa)
- InfC, Translation initiation factor IF-3 (COG0290): ESZ_RS00990 (WP_277875229.1, 168 aa)
- InfA, Translation initiation factor IF-1 (COG0361): ESZ_RS00685 (WP_176604885.1, 73 aa)
- FusA, Translation elongation factor EF-G, a GTPase (COG0480): ESZ_RS00540 (WP_176604857.1, 688 aa)
- InfB, Translation initiation factor IF-2, a GTPase (COG0532): ESZ_RS00495 (WP_176604850.1, 499 aa)
- PrfB, Protein chain release factor PrfB (COG1186): ESZ_RS01275 (WP_176604976.1, 336 aa)
Not found in this genome: SUI1 (COG0023), SUI2 (COG1093), GCD2 (COG1184), eRF1 (COG1503), GCD7 (COG1601), TIF6 (COG1976), EFB1 (COG2092), SelB (COG3276), PrfC (COG4108), TEF1 (COG5256), GCD11 (COG5257)
